Pathway: RNA degradation - Quillaja saponaria (soapbark tree)
KEGG pathway qsa03018
Organism: Quillaja saponaria (soapbark tree) (Eukaryotes > Plants > Eudicots > Quillaja family)
Projected from a reference pathway through KEGG orthologs, so not all of it need apply to this organism.
Class: Genetic Information Processing > Folding, sorting and degradation

The correct processing, quality control and turnover of cellular RNA molecules are critical to many aspects in the expression of genetic information. In eukaryotes, two major pathways of mRNA decay exist and both pathways are initiated by poly(A) shortening of the mRNA. In the 5' to 3' pathway, this is followed by decapping which then permits the 5' to 3' exonucleolytic degradation of transcripts. In the 3' to 5' pathway, the exosome, a large multisubunit complex, plays a key role. The exosome exists in archaeal cells, too. In bacteria, endoribonuclease E, a key enzyme involved in RNA decay and processing, organizes a protein complex called degradosome. RNase E or R interacts with the phosphate-dependent exoribonuclease polynucleotide phosphorylase, DEAD-box helicases, and additional factors in the RNA-degrading complex.

Interactions and regulation (reference wiring, genes placed by orthology):
  O6P43_004137 [PABPC] group (O6P43_004137 [PABPC], O6P43_006582 [PABPC], O6P43_010206 [PABPC], O6P43_011740 [PABPC], O6P43_016044 [PABPC], O6P43_027618 [PABPC], O6P43_029496 [PABPC], O6P43_031047 [PABPC], O6P43_031048 [PABPC]) activates O6P43_000503 [CNOT7_8] group (O6P43_000503 [CNOT7_8], O6P43_003002 [CNOT7_8], O6P43_006007 [CNOT7_8], O6P43_009637 [CNOT7_8], O6P43_013743 [CNOT7_8], O6P43_015751 [CNOT7_8], O6P43_017950 [CNOT7_8], O6P43_019234 [CNOT7_8], O6P43_022172 [CNOT7_8], O6P43_028569 [CNOT7_8]).

Genes:
  O6P43_000013: Sm-like protein [K12625]
  O6P43_000189: M-phase phosphoprotein 6 [K12593]
  O6P43_000259: CCR4-NOT transcription complex subunit 2 [K12605]
  O6P43_000277: RNA binding (RRM/RBD/RNP motifs) family protein [K10643; EC 2.3.2.27]
  O6P43_000278: RNA binding (RRM/RBD/RNP motifs) family protein [K10643; EC 2.3.2.27]
  O6P43_000341: Exosome complex component RRP41-like [K12587]
  O6P43_000357: chaperonin GroEL [K04077; EC 5.6.1.7]
  O6P43_000492: mRNA-decapping enzyme-like protein [K12611; EC 3.-.-.-]
  O6P43_000503: putative Ccr4-associated factor [K12581]
  O6P43_000555: Cell differentiation, Rcd1-like protein [K12606]
  O6P43_000956: non-canonical poly(A) RNA polymerase PAPD5 [K03514; EC 2.7.7.19]
  O6P43_001181: Protein PAT1 like 1 [K12617]
  O6P43_001337: Small nuclear ribonucleoprotein family protein [K12626]
  O6P43_001602: putative ATP-dependent RNA helicase [K14442; EC 5.6.2.6]
  O6P43_002281: Enolase [K01689; EC 4.2.1.11]
  O6P43_002421: CCR4-NOT transcription complex subunit 10 [K12607]
  O6P43_002704: WD repeat-containing protein [K12602]
  O6P43_002947: cell differentiation protein RCD1-like [K12606]
  O6P43_003002: Ribonuclease CAF1 [K12581]
  O6P43_003096: chaperonin CPN60-2, mitochondrial [K04077; EC 5.6.1.7]
  O6P43_003099: Chaperonin CPN60-2, mitochondrial [K04077; EC 5.6.1.7]
  O6P43_003849: ruBisCO large subunit-binding protein subunit beta, chloroplastic [K04077; EC 5.6.1.7]
  O6P43_003938: ATP-dependent 6-phosphofructokinase [K00850; EC 2.7.1.11]
  O6P43_004137: Polyadenylate-binding protein [K13126]
  O6P43_004193: U6 snRNA-associated Sm-like protein LSm3 [K12622]
  O6P43_004649: Polyribonucleotide nucleotidyltransferase [K00962; EC 2.7.7.8]
  O6P43_004848: ATP-dependent 6-phosphofructokinase [K00850; EC 2.7.1.11]
  O6P43_005038: mRNA-decapping enzyme subunit 2 [K12613; EC 3.6.1.62]
  O6P43_005478: Enolase [K01689; EC 4.2.1.11]
  O6P43_005797: Carbon catabolite repressor 4-like protein [K12603; EC 3.1.13.4]
  O6P43_005879: Enolase [K01689; EC 4.2.1.11]
  O6P43_006007: Ribonuclease [K12581]
  O6P43_006150: CCR4-NOT transcription complex subunit 3 [K12580]
  O6P43_006222: putative Polyribonucleotide nucleotidyltransferase [K00962; EC 2.7.7.8]
  O6P43_006502: exosome complex component RRP43 [K12586]
  O6P43_006582: Polyadenylate-binding protein [K13126]
  O6P43_006712: CCR4-NOT transcription complex subunit 4 [K10643; EC 2.3.2.27]
  O6P43_006883: ABC transporter-like protein [K12608]
  O6P43_007073: Sm-like protein LSM2 [K12621]
  O6P43_007081: Exosome complex component RRP4 [K03679]
  O6P43_007161: U6 snRNA-associated Sm-like protein LSm4 [K12623]
  O6P43_007400: ABC transporter I family protein [K12608]
  O6P43_007689: exosome complex component CSL4 [K07573]
  O6P43_007805: DExH-box ATP-dependent RNA helicase [K12598; EC 5.6.2.6]
  O6P43_007840: ATP-dependent 6-phosphofructokinase [K00850; EC 2.7.1.11]
  O6P43_008105: U6 snRNA-associated Sm-like protein LSm3 [K12622]
  O6P43_008523: putative ATP-dependent RNA helicase [K14442; EC 5.6.2.6]
  O6P43_008936: Polyribonucleotide nucleotidyltransferase [K00962; EC 2.7.7.8]
  O6P43_009444: Carbon catabolite repressor 4-like protein [K12603; EC 3.1.13.4]
  O6P43_009514: Enolase [K01689; EC 4.2.1.11]
  O6P43_009611: mRNA-decapping enzyme-like protein [K12611; EC 3.-.-.-]
  O6P43_009637: Ribonuclease [K12581]
  O6P43_009835: CCR4-NOT transcription complex subunit 3 [K12580]
  O6P43_009894: Protein RRP6-like 2 [K12591; EC 3.1.13.-]
  O6P43_010137: Exosome complex component RRP43 [K12586]
  O6P43_010206: Polyadenylate-binding protein [K13126]
  O6P43_010419: Chaperonin CPN60-like 2, mitochondrial [K04077; EC 5.6.1.7]
  O6P43_010488: ABC transporter family protein [K12608]
  O6P43_010665: Sm-like protein LSM2 [K12621]
  O6P43_010765: U6 snRNA-associated Sm-like protein LSm4 [K12623]
  O6P43_011279: exosome complex component CSL4 [K07573]
  O6P43_011740: Polyadenylate-binding protein [K13126]
  O6P43_012068: ATP-dependent 6-phosphofructokinase [K00850; EC 2.7.1.11]
  O6P43_012074: enhancer of mRNA-decapping protein 4-like [K12616]
  O6P43_012455: Heat shock protein 70 kDa [K04043]
  O6P43_013286: chaperonin GroEL [K04077; EC 5.6.1.7]
  O6P43_013447: enhancer of mRNA-decapping protein 4-like [K12616]
  O6P43_013675: Cell differentiation, Rcd1-like protein [K12606]
  O6P43_013743: putative Ccr4-associated factor [K12581]
  O6P43_013967: Enolase [K01689; EC 4.2.1.11]
  O6P43_014185: ATP-dependent DNA helicase [K03654; EC 5.6.2.4]
  O6P43_014194: U6 snRNA-associated Sm-like protein LSm8 [K12627]
  O6P43_014390: protein PAT1-like 1-like [K12617]
  O6P43_014504: exosome complex component RRP42 [K12589]
  O6P43_014748: DExH-box ATP-dependent RNA helicase [K14442; EC 5.6.2.6]
  O6P43_015503: Exosome complex exonuclease RRP46-like [K12590]
  O6P43_015751: Ribonuclease CAF1 [K12581]
  O6P43_015773: nuclear nucleic acid-binding protein C1D [K12592]
  O6P43_016044: Polyadenylate-binding protein [K13126]
  O6P43_016411: Tetratricopeptide repeat protein [K12600]
  O6P43_016531: U6 snRNA-associated Sm-like protein LSm5 [K12624]
  O6P43_016537: Exosome complex exonuclease RRP40 [K03681]
  O6P43_017006: Poly(A)-specific ribonuclease PARN-like [K01148; EC 3.1.13.4]
  O6P43_017365: putative Ccr4-not transcription complex [K12604]
  O6P43_017602: DEAD-box ATP-dependent RNA helicase [K12614; EC 5.6.2.7]
  O6P43_017731: exosome complex component RRP41-like [K11600]
  O6P43_017950: putative Ccr4-associated factor [K12581]
  O6P43_018194: ruBisCO large subunit-binding protein subunit beta, chloroplastic [K04077; EC 5.6.1.7]
  O6P43_018228: ATP-dependent 6-phosphofructokinase [K00850; EC 2.7.1.11]
  O6P43_018423: U6 snRNA-associated Sm-like protein LSm1 [K12620]
  O6P43_018670: 5'-3' exoribonuclease [K12619; EC 3.1.13.-]
  O6P43_019211: nuclear nucleic acid-binding protein C1D [K12592]
  O6P43_019234: putative Ccr4-associated factor [K12581]
  O6P43_019501: ATP-dependent 6-phosphofructokinase [K00850; EC 2.7.1.11]
  O6P43_019646: carbon catabolite repressor protein 4-like 1-like [K12603; EC 3.1.13.4]
  O6P43_019647: Carbon catabolite repressor 4-like protein [K12603; EC 3.1.13.4]
  O6P43_020267: Exosome complex component RRP45B like [K03678]
  O6P43_020278: DExH-box ATP-dependent RNA helicase [K12599; EC 5.6.2.6]
  O6P43_020490: U6 snRNA-associated Sm-like protein LSm8 [K12627]
  O6P43_020669: protein PAT1-like 1-like [K12617]
  O6P43_020859: Small nuclear ribonucleoprotein family protein [K12626]
  O6P43_021043: DExH-box ATP-dependent RNA helicase [K14442; EC 5.6.2.6]
  O6P43_021205: Cell differentiation, Rcd1-like protein [K12606]
  O6P43_021313: poly(A)-specific ribonuclease PARN [K01148; EC 3.1.13.4]
  O6P43_022037: ruBisCO large subunit-binding protein subunit beta, chloroplastic [K04077; EC 5.6.1.7]
  O6P43_022102: Chaperonin CPN60-2, mitochondrial [K04077; EC 5.6.1.7]
  O6P43_022172: Ribonuclease CAF1 [K12581]
  O6P43_022445: WD repeat-containing protein [K12602]
  O6P43_022971: Enolase [K01689; EC 4.2.1.11]
  O6P43_023133: CCR4-NOT transcription complex subunit 10 [K12607]
  O6P43_025036: carbon catabolite repressor protein 4-like 4 [K12603; EC 3.1.13.4]
  O6P43_025618: ruBisCO large subunit-binding protein subunit beta, chloroplastic [K04077; EC 5.6.1.7]
  O6P43_026293: Exosome complex exonuclease RRP40 [K03681]
  O6P43_026299: U6 snRNA-associated Sm-like protein LSm5 [K12624]
  O6P43_027010: putative CCR4-NOT transcription complex protein [K12604]
  O6P43_027218: DEAD-box ATP-dependent RNA helicase [K12614; EC 5.6.2.7]
  O6P43_027336: exosome complex component RRP41-like [K11600]
  O6P43_027525: U6 snRNA-associated Sm-like protein LSm1 [K12620]
  O6P43_027618: Polyadenylate-binding protein [K13126]
  O6P43_027642: chaperonin CPN60-like 2, mitochondrial [K04077; EC 5.6.1.7]
  O6P43_027697: ATP-dependent 6-phosphofructokinase [K00850; EC 2.7.1.11]
  O6P43_028053: Sm-like protein [K12625]
  O6P43_028215: M-phase phosphoprotein 6 [K12593]
  O6P43_028301: CCR4-NOT transcription complex subunit 2 [K12605]
  O6P43_028319: RNA binding (RRM/RBD/RNP motifs) family protein [K10643; EC 2.3.2.27]
  O6P43_028387: Exosome complex component RRP41-like [K12587]
  O6P43_028404: chaperonin GroEL [K04077; EC 5.6.1.7]
  O6P43_028553: mRNA-decapping enzyme-like protein [K12611; EC 3.-.-.-]
  O6P43_028569: putative Ccr4-associated factor [K12581]
  O6P43_028624: Protein PAT1-like 1 [K12617]
  O6P43_029322: Protein PAT1-like 1 [K12617]
  O6P43_029496: RNA-binding family protein [K13126]
  O6P43_029516: Small nuclear ribonucleoprotein family protein [K12626]
  O6P43_031047: Polyadenylate-binding protein [K13126]
  O6P43_031048: Polyadenylate-binding protein [K13126]
  O6P43_031403: enhancer of mRNA-decapping protein 4-like [K12616]
  O6P43_031442: DExH-box ATP-dependent RNA helicase [K12598; EC 5.6.2.6]
  O6P43_031689: Heat shock protein 70 kDa [K04043]
  O6P43_032383: putative ATP-dependent RNA helicase [K14442; EC 5.6.2.6]
  O6P43_032674: putative ATP-dependent RNA helicase [K14442; EC 5.6.2.6]
  O6P43_033225: ATP-dependent 6-phosphofructokinase [K00850; EC 2.7.1.11]
  O6P43_033302: Heat shock 70 kDa protein [K04043]
  O6P43_033443: carbon catabolite repressor protein 4-like 4 [K12603; EC 3.1.13.4]
  O6P43_033502: Exosome complex exonuclease [K12585; EC 3.1.13.-]

Related pathways:
  mRNA surveillance pathway
